A KEGG organism pathway
Organism: Lytechinus pictus (painted urchin) (Eukaryotes > Animals > other Deuterostomes > Echinoderms)
Projected from a reference pathway through KEGG orthologs, so not all of it need apply to this organism.

Reaction sequence 1:
1. Choline => Betaine aldehyde. Choline + Acceptor <=> Betaine aldehyde + Reduced acceptor (R01025, EC 1.1.99.1). Catalysed by choline dehydrogenase: 129265404, 129276097, 129276098, 129279869, 129279899, 129279920, 129280090, 129280836, 129283991.
2. Betaine aldehyde => Betaine. Betaine aldehyde + NAD+ + H2O <=> Betaine + NADH + 2 H+ (R02565, EC 1.2.1.8). Catalysed by aldehyde dehydrogenase family 7 member A1: 129262546. Alternatively: Betaine aldehyde + NADP+ + H2O <=> Betaine + NADPH + 2 H+ (R02566, EC 1.2.1.8). Catalysed by aldehyde dehydrogenase family 7 member A1: 129262546.

Reaction sequence 2:
1. Betaine => N,N-Dimethylglycine. Betaine + L-Homocysteine <=> N,N-Dimethylglycine + L-Methionine (R02821, EC 2.1.1.5). Catalysed by betaine-homocysteine S-methyltransferase: 129258483, 129258484, 129258534, 129259077, 129259157, 129259605, 129262595, 129264145, 129265678.
2. N,N-Dimethylglycine => Sarcosine. N,N-Dimethylglycine + Tetrahydrofolate + Electron-transferring flavoprotein <=> Sarcosine + 5,10-Methylenetetrahydrofolate + Reduced electron-transferring flavoprotein (R01565, EC 1.5.8.4). Catalysed by dimethylglycine dehydrogenase: 129262596.
3. Sarcosine => Glycine. Sarcosine + Tetrahydrofolate + Electron-transferring flavoprotein <=> Glycine + 5,10-Methylenetetrahydrofolate + Reduced electron-transferring flavoprotein (R00611, EC 1.5.8.3). Catalysed by sarcosine dehydrogenase: 129278088.

Reaction sequence 3:
1. L-Serine + L-Homocysteine => L-Cystathionine. L-Serine + L-Homocysteine <=> L-Cystathionine + H2O (R01290, EC 4.2.1.22). Catalysed by cystathionine beta-synthase: 129266478, 129266925.
2. L-Cystathionine <=> L-Cysteine. L-Cystathionine + H2O <=> L-Cysteine + Ammonia + 2-Oxobutanoate (R01001, EC 4.4.1.1). Catalysed by cystathionine gamma-lyase: 129271046.

Reaction sequence 4:
1. L-Arginine => Guanidinoacetate. L-Arginine + Glycine <=> L-Ornithine + Guanidinoacetate (R00565, EC 2.1.4.1). Catalysed by glycine amidinotransferase: 129264491.
2. Guanidinoacetate => Creatine. S-Adenosyl-L-methionine + Guanidinoacetate <=> S-Adenosyl-L-homocysteine + Creatine (R01883, EC 2.1.1.2). Catalysed by guanidinoacetate N-methyltransferase: 129257300.
3. Creatine => Phosphocreatine. ATP + Creatine <=> ADP + Phosphocreatine (R01881, EC 2.7.3.2). Catalysed by creatine kinase: 129256174, 129257477, 129264494, 129264677.
4. Phosphocreatine => Creatinine. Phosphocreatine <=> Creatinine + Orthophosphate (R07420). Non-enzymatic.

Reaction sequence 5 (genes listed for only part of it):
1. Betaine => N,N-Dimethylglycine. Reaction R13016. No gene is listed for this step.
2. N,N-Dimethylglycine => Sarcosine. Reaction R01565 (129262596), as in step 2 of reaction sequence 2.
3. Sarcosine => Glycine. Sarcosine + H2O + Oxygen <=> Glycine + Formaldehyde + Hydrogen peroxide (R00610, EC 1.5.3.1). Catalysed by sarcosine oxidase / L-pipecolate oxidase: 129282961, 129282972.
4. Glycine <=> L-Serine. 5,10-Methylenetetrahydrofolate + Glycine + H2O <=> Tetrahydrofolate + L-Serine (R00945, EC 2.1.2.1). Catalysed by glycine hydroxymethyltransferase: 129255556, 129257140, 129269092.
5. L-Serine => Pyruvate. L-Serine <=> Pyruvate + Ammonia (R00220, EC 4.3.1.17, 4.3.1.19). Catalysed by threonine dehydratase: 129270742, 129270744; L-serine/L-threonine ammonia-lyase: 129254443, 129273056.

Reaction sequence 6 (genes listed for only part of it):
1. 3-Phospho-D-glycerate <=> 3-Phosphonooxypyruvate. Reaction R01513. No gene is listed for this step.
2. 3-Phosphonooxypyruvate <=> O-Phospho-L-serine. O-Phospho-L-serine + 2-Oxoglutarate <=> 3-Phosphonooxypyruvate + L-Glutamate (R04173, EC 2.6.1.52). Catalysed by phosphoserine aminotransferase: 129255802, 129257654.
3. O-Phospho-L-serine => L-Serine. O-Phospho-L-serine + H2O <=> L-Serine + Orthophosphate (R00582, EC 3.1.3.3). Catalysed by phosphoserine phosphatase: 129255008.

Further reactions:
  Glycine + Lipoylprotein <=> [Protein]-S8-aminomethyldihydrolipoyllysine + CO2 (R03425, EC 1.4.4.2). Catalysed by glycine cleavage system P protein (glycine dehydrogenase): 129270820.
  L-Threonine <=> Glycine. L-Threonine <=> Glycine + Acetaldehyde (R00751, EC 4.1.2.48). Catalysed by threonine aldolase: 129269460.
  Glycine => Glyoxylate. Glycine + H2O + Oxygen <=> Glyoxylate + Ammonia + Hydrogen peroxide (R00366, EC 1.4.3.3). Catalysed by D-amino-acid oxidase: 129258018.
  Glycine <=> Sarcosine. S-Adenosyl-L-methionine + Glycine <=> S-Adenosyl-L-homocysteine + Sarcosine (R00367, EC 2.1.1.20). Catalysed by glycine N-methyltransferase: 129263263, 129263534, 129263541, 129263666, 129264872, 129265454, 129282198, 129283305, 129283548, 129283549.
  Glycine <=> L-2-Amino-3-oxobutanoic acid. Acetyl-CoA + Glycine <=> CoA + L-2-Amino-3-oxobutanoic acid (R00371, EC 2.3.1.29). Catalysed by glycine C-acetyltransferase: 129263046, 129263904.
  Aminoacetone => Methylglyoxal. Aminoacetone + H2O + Oxygen <=> Methylglyoxal + Ammonia + Hydrogen peroxide (R02529, EC 1.4.3.4). Catalysed by monoamine oxidase: 129253718, 129253720, 129255078, 129269203, 129269929, 129270002, 129273184, 129277272, 129277292, 129277773, 129278358.
  Glycine <=> Glyoxylate. Glycine + 2-Oxoglutarate <=> Glyoxylate + L-Glutamate (R00372, EC 2.6.1.44). Catalysed by alanine-glyoxylate transaminase / (R)-3-amino-2-methylpropionate-pyruvate transaminase: 129253875; alanine-glyoxylate transaminase / serine-glyoxylate transaminase / serine-pyruvate transaminase: 129276563.
  Glycine => 5-Aminolevulinate. Succinyl-CoA + Glycine <=> 5-Aminolevulinate + CoA + CO2 (R00830, EC 2.3.1.37). Catalysed by 5-aminolevulinate synthase: 129256751.
  Glycine <=> L-Allothreonine. L-Allothreonine <=> Glycine + Acetaldehyde (R06171, EC 4.1.2.48). Catalysed by threonine aldolase: 129269460.
  L-Threonine => 2-Oxobutanoate. L-Threonine <=> 2-Oxobutanoate + Ammonia (R00996, EC 4.3.1.19). Catalysed by threonine dehydratase: 129270742, 129270744; L-serine/L-threonine ammonia-lyase: 129254443, 129273056.
  L-Threonine => L-2-Amino-3-oxobutanoic acid. L-Threonine + NAD+ <=> L-2-Amino-3-oxobutanoic acid + NADH + H+ (R01465, EC 1.1.1.103). Catalysed by threonine 3-dehydrogenase: 129279784.
  L-Serine <=> Hydroxypyruvate. L-Serine + Pyruvate <=> Hydroxypyruvate + L-Alanine (R00585, EC 2.6.1.51). Catalysed by alanine-glyoxylate transaminase / serine-glyoxylate transaminase / serine-pyruvate transaminase: 129276563.
  L-Serine <=> Glycine. L-Serine + Glyoxylate <=> Hydroxypyruvate + Glycine (R00588, EC 2.6.1.45). Catalysed by alanine-glyoxylate transaminase / serine-glyoxylate transaminase / serine-pyruvate transaminase: 129276563.
  L-Serine <=> D-Serine (R00589, EC 5.1.1.18). Catalysed by serine racemase: 129264865, 129279947, 129280900.
  L-Serine => L-Cysteine. L-Serine + Hydrogen sulfide <=> L-Cysteine + H2O (R00891, EC 4.2.1.22). Catalysed by cystathionine beta-synthase: 129266478, 129266925.
  D-Glycerate <=> Hydroxypyruvate. D-Glycerate + NAD+ <=> Hydroxypyruvate + NADH + H+ (R01388, EC 1.1.1.81). Catalysed by glyoxylate/hydroxypyruvate reductase: 129282119.
  D-Glycerate <=> Hydroxypyruvate. D-Glycerate + NADP+ <=> Hydroxypyruvate + NADPH + H+ (R01392, EC 1.1.1.79, 1.1.1.81). Catalysed by glyoxylate/hydroxypyruvate reductase: 129282119.
  D-Glycerate => 2-Phospho-D-glycerate. D-Glycerate + ATP <=> 2-Phospho-D-glycerate + ADP (R08572, EC 2.7.1.165). Catalysed by glycerate 2-kinase: 129257846.
  2-Phospho-D-glycerate <=> 3-Phospho-D-glycerate (R01518, EC 5.4.2.12). Catalysed by 2,3-bisphosphoglycerate-independent phosphoglycerate mutase: 129273655.

Other genes on the map:
  129254259: glycine cleavage system H protein-like [K02437]

Compounds on the reference map, across all species:
CO2; Ammonia; Pyruvate; Glycine; Glyoxylate; L-Aspartate; L-Serine; L-Tryptophan; L-Cysteine; Tetrahydrofolate; 2-Oxobutanoate; Choline; 5,10-Methylenetetrahydrofolate; Hydroxypyruvate; L-Threonine; 3-Phospho-D-glycerate; Sarcosine; D-Glycerate; L-Homoserine; Creatine; 5-Aminolevulinate; L-Aspartate 4-semialdehyde; Methylglyoxal; Betaine aldehyde; Guanidinoacetate; 2-Phospho-D-glycerate; Betaine; D-Serine; 1,3-Diaminopropane; O-Phospho-L-serine; N,N-Dimethylglycine; O-Phospho-L-homoserine; [Protein]-S8-aminomethyldihydrolipoyllysine; Aminoacetone; Lipoylprotein; L-Cystathionine; Phosphatidylserine; Dihydrolipoylprotein; 4-Phospho-L-aspartate; (R)-1-Aminopropan-2-ol; 3-Phosphonooxypyruvate; L-2,4-Diaminobutanoate; L-2-Amino-3-oxobutanoic acid; L-Allothreonine; Ectoine; N(gamma)-Acetyldiaminobutyrate; 5-Hydroxyectoine; N(alpha)-Acetyl-L-2,4-diaminobutyrate

Name of this pathway: Glycine, serine and threonine metabolism - Lytechinus pictus (painted urchin)
KEGG pathway lpic00260
Class: Metabolism > Amino acid metabolism

Serine is derived from 3-phospho-D-glycerate, an intermediate of glycolysis, and glycine is derived from serine. Threonine is an essential amino acid, which animals cannot synthesize. In bacteria and plants, threonine is derived from aspartate.

Modules complete in this genome:
  Cysteine biosynthesis, homocysteine + serine => cysteine (M00338)
  Creatine pathway (M00047)
  Betaine biosynthesis, choline => betaine (M00555)
  Betaine metabolism, animals, betaine => glycine (M00974)

Related pathways:
  Glycolysis / Gluconeogenesis; Citrate cycle (TCA cycle); Purine metabolism; Alanine, aspartate and glutamate metabolism; Cysteine and methionine metabolism; Valine, leucine and isoleucine biosynthesis; Arginine and proline metabolism; D-Amino acid metabolism; Glycerophospholipid metabolism; Sphingolipid metabolism; Pyruvate metabolism; Glyoxylate and dicarboxylate metabolism; Propanoate metabolism; Porphyrin metabolism; Sulfur metabolism
